# Klebsiella pneumoniae 616

Carbohydrate-active enzymes of this genome, by CAZy family (locus or protein name [GenBank protein]).
Taxonomy ID: 573
Lineage: cellular organisms; Bacteria; Pseudomonadati; Pseudomonadota; Gammaproteobacteria; Enterobacterales; Enterobacteriaceae; Klebsiella; complex; Klebsiella pneumoniae
Glycoside Hydrolases (GH) in 67 proteins; GlycosylTransferases (GT) in 49 proteins; Polysaccharide Lyases (PL) in 1 proteins; Carbohydrate Esterases (CE) in 5 proteins; Carbohydrate-Binding Modules (CBM) in 14 proteins

GH1 (9): C2861_11640 [AWG12376.1]; C2861_05555 [AWG11290.1]; C2861_08425 [AWG11797.1]; C2861_13005 [AWG12634.1]; C2861_05465 [AWG11273.1]; C2861_17175 [AWG13407.1]; C2861_06700 [AWG11493.1]; C2861_04045 [AWG11000.1]; C2861_04465 [AWG11079.1]
GH2 (1): C2861_13555 (LacZ) [AWG12736.1]
GH3 (2): C2861_15810 [AWG13163.1]; C2861_08465 [AWG11804.1]
GH4 (7): C2861_00105 [AWG10264.1]; C2861_15125 [AWG13033.1]; C2861_23115 [AWG14474.1]; C2861_00480 [AWG10335.1]; C2861_13125 [AWG12657.1]; C2861_23850 [AWG14612.1]; C2861_14760 (fragment) [AWG12963.1]
GH5+CBM35 (1): C2861_05460 [AWG11272.1]
GH8 (2): C2861_01205 [AWG10464.1]; C2861_01165 [AWG10457.1]
GH13 (4): C2861_00895 [AWG10412.1]; C2861_09245 [AWG11942.1]; C2861_12305 [AWG12503.1]; C2861_23105 (TreC) [AWG14472.1]
GH18 (1): C2861_15300 [AWG13067.1]
GH19 (1): C2861_07495 [AWG11622.1]
GH23 (5): C2861_06370 [AWG11431.1]; C2861_21925 [AWG15181.1]; C2861_24170 [AWG14673.1]; C2861_09875 [AWG12054.1]; C2861_03705 [AWG10933.1]
GH23+CBM50+CBM50 (1): C2861_20665 [AWG14035.1]
GH31 (2): C2861_00470 [AWG10333.1]; C2861_17150 [AWG13402.1]
GH32 (2): C2861_04405 [AWG15016.1]; C2861_19040 [AWG13738.1]
GH36 (1): C2861_25480 [AWG14897.1]
GH37 (2): C2861_09885 (TreA) [AWG12056.1]; C2861_01275 (TreF) [AWG10477.1]
GH42 (2): C2861_19485 [AWG13818.1]; C2861_23300 [AWG14511.1]
GH43 (2): C2861_21250 [AWG14139.1]; C2861_08795 [AWG11864.1]
GH43+CBM91 (2): C2861_03610 [AWG10917.1]; C2861_22710 [AWG14403.1]
GH53 (1): C2861_19490 [AWG13819.1]
GH77 (1): C2861_01715 [AWG10562.1]
GH78 (2): C2861_12375 [AWG15082.1]; C2861_12030 [AWG12451.1]
GH102 (1): C2861_04910 [AWG11166.1]
GH103 (1): C2861_05640 [AWG11307.1]
GH104 (1): C2861_07245 [AWG15034.1]
GH105 (1): C2861_09415 [AWG11971.1]
GH186 (2): C2861_16030 (MdoG) [AWG13204.1]; C2861_11730 (MdoD) [AWG12394.1]
GHnc (4): C2861_00905 [AWG10413.1]; C2861_26105 [AWG15231.1]; C2861_26445 [AWG15288.1]; C2861_15855 [AWG15114.1]
GT2 (13): C2861_20495 [AWG14004.1]; C2861_08860 [AWG11876.1]; C2861_01195 (BcsA) [AWG10463.1]; C2861_08785 [AWG11862.1]; C2861_23795 (PgaC) [AWG14602.1]; C2861_00690 [AWG10373.1]; C2861_08880 [AWG11880.1]; C2861_01395 [AWG10499.1]; C2861_08870 [AWG11878.1]; C2861_08790 [AWG11863.1]; C2861_00765 [AWG10386.1]; C2861_00700 [AWG10375.1]; C2861_16025 [AWG13203.1]
GT4 (7): C2861_16385 [AWG13264.1]; C2861_00710 [AWG10377.1]; C2861_08800 [AWG11865.1]; C2861_00705 [AWG10376.1]; C2861_20500 [AWG14005.1]; C2861_08865 [AWG11877.1]; C2861_20505 [AWG14006.1]
GT5 (1): C2861_01660 [AWG10551.1]
GT9 (5): C2861_15410 [AWG13089.1]; C2861_00725 (fragment) [AWG14992.1]; C2861_00740 [AWG10381.1]; C2861_00715 (RfaQ) [AWG10378.1]; C2861_00745 [AWG10382.1]
GT14 (1): C2861_08805 [AWG11866.1]
GT19 (1): C2861_20825 [AWG14058.1]
GT20 (1): C2861_09400 [AWG11968.1]
GT26 (1): C2861_24990 [AWG14810.1]
GT28 (1): C2861_21350 (MurG) [AWG14159.1]
GT30 (1): C2861_00695 [AWG10374.1]
GT35 (2): C2861_01665 [AWG10552.1]; C2861_01710 [AWG10561.1]
GT51 (4): C2861_02585 [AWG10723.1]; C2861_06540 [AWG11464.1]; C2861_01810 [AWG10579.1]; C2861_20985 (MrcB) [AWG14089.1]
GT56 (1): C2861_25000 [AWG14812.1]
GT73 (1): C2861_00735 [AWG10380.1]
GT83 (1): C2861_01410 [AWG10502.1]
GT111+GT8 (1): C2861_08850 [AWG11874.1]
GT119 (2): C2861_21355 [AWG14160.1]; C2861_18195 [AWG13581.1]
GT120 (1): C2861_24995 [AWG14811.1]
GT121 (1): C2861_00730 [AWG14993.1]
GT124 (1): C2861_08780 [AWG11861.1]
GTnc (1): C2861_08810 [AWG11867.1]
PL22 (1): C2861_04380 [AWG11063.1]
CE4 (1): C2861_12595 [AWG12559.1]
CE4+GH153 (1): C2861_23790 (PgaB) [AWG15196.1]
CE8 (1): C2861_17500 [AWG13469.1]
CE9 (1): C2861_18025 [AWG13556.1]
CE11 (1): C2861_21320 (LpxC) [AWG14153.1]
CBM34+GH13 (1): C2861_19935 [AWG13905.1]
CBM41+CBM48+GH13 (1): C2861_21005 [AWG14092.1]
CBM48+GH13 (2): C2861_01645 [AWG10548.1]; C2861_01650 [AWG10549.1]
CBM50 (4): C2861_12915 [AWG12619.1]; C2861_05225 [AWG11227.1]; C2861_04120 [AWG11015.1]; C2861_09505 [AWG11989.1]
CBM50+GH23 (1): C2861_10075 [AWG12093.1]